A KEGG organism pathway
Organism: Sporomusa malonica (Prokaryotes > Bacteria > other Bacillota > Sporomusa)
Derived from the reference map by orthology, which does not show that the pathway is active here.
Only part of this genome's gene assignments is listed here.

## Reactions
D-Alanine <=> D-Alanyl-D-alanine. ATP + 2 D-Alanine <=> ADP + Orthophosphate + D-Alanyl-D-alanine (R01150, EC 6.3.2.4). Catalysed by D-alanine-D-alanine ligase: ddlA (SMWOGL2_08460).

Name of this pathway: Peptidoglycan biosynthesis - Sporomusa malonica
KEGG pathway smaw00550
Class: Metabolism > Glycan biosynthesis and metabolism

Peptidoglycan is a macromolecule made of long aminosugar strands cross-linked by short peptides. It forms the cell wall in bacteria surrounding the cytoplasmic membrane. The glycan strands are typically comprised of repeating N-acetylglucosamine (GlcNAc) and N-acetylmuramic acid (MurNAc) disaccharides. Each MurNAc is linked to a peptide of three to five amino acid residues. Disaccharide subunits are first assembled on the cytoplasmic side of the bacterial membrane on a polyisoprenoid anchor (lipid I and II). Polymerization of disaccharide subunits by transglycosylases and cross-linking of glycan strands by transpeptidases occur on the other side of the membrane. Bacterial cell wall biosynthesis inhibitors form a major class of antibiotics.
